Pathway: Nicotinate and nicotinamide metabolism - Algihabitans albus
KEGG pathway aalu00760
Organism: Algihabitans albus (Prokaryotes > Bacteria > Alphaproteobacteria > Algihabitans)
Projected from a reference pathway through KEGG orthologs, so not all of it need apply to this organism.
Only part of this genome's gene assignments is listed here.
Class: Metabolism > Metabolism of cofactors and vitamins

Reactions
  Maleamate => Maleic acid. Maleic acid + Ammonia <=> Maleamate + H2O (R03540, EC 3.5.1.107). Catalysed by maleamate amidohydrolase: ABWI00_12160, ABWI00_14290, ABWI00_14325.
  Maleic acid <=> Fumarate (R01087, EC 5.2.1.1). Catalysed by maleate isomerase: ABWI00_10400.
  Nicotinate D-ribonucleotide <=> Deamino-NAD+. ATP + Nicotinate D-ribonucleotide <=> Diphosphate + Deamino-NAD+ (R03005, EC 2.7.7.18). Catalysed by nicotinate-nucleotide adenylyltransferase: ABWI00_15340.
  Deamino-NAD+ => NAD+. ATP + Deamino-NAD+ + Ammonia <=> AMP + Diphosphate + NAD+ (R00189, EC 6.3.1.5). Catalysed by NAD+ synthase: ABWI00_16465.
  Succinate semialdehyde => Succinate. Succinate semialdehyde + NAD+ + H2O <=> Succinate + NADH + H+ (R00713, EC 1.2.1.16). Catalysed by succinate-semialdehyde dehydrogenase / glutarate-semialdehyde dehydrogenase: gabD (ABWI00_16535).
  Succinate semialdehyde => Succinate. Succinate semialdehyde + NADP+ + H2O <=> Succinate + NADPH + H+ (R00714, EC 1.2.1.16, 1.2.1.79). Catalysed by succinate-semialdehyde dehydrogenase / glutarate-semialdehyde dehydrogenase: gabD.
  6-Hydroxynicotinate => 6-Oxo-1,4,5,6-tetrahydronicotinate. 6-Hydroxynicotinate + Reduced ferredoxin <=> 6-Oxo-1,4,5,6-tetrahydronicotinate + Oxidized ferredoxin (R03164, EC 1.3.7.1). Catalysed by 6-hydroxynicotinate reductase: ABWI00_01455.
  Nicotinate D-ribonucleotide <=> Nicotinate. Nicotinate D-ribonucleotide + Diphosphate + ADP + Orthophosphate <=> Nicotinate + 5-Phospho-alpha-D-ribose 1-diphosphate + ATP + H2O + H+ (R01724, EC 6.3.4.21). Catalysed by nicotinate phosphoribosyltransferase: ABWI00_16475.
  Nicotinate D-ribonucleotide => Nicotinate D-ribonucleoside. Nicotinate D-ribonucleotide + H2O <=> Nicotinate D-ribonucleoside + Orthophosphate (R03346, EC 3.1.3.5). Catalysed by 5'/3'-nucleotidase: surE (ABWI00_06175).
  Deamino-NAD+ => Nicotinate D-ribonucleotide. Deamino-NAD+ + H2O <=> AMP + Nicotinate D-ribonucleotide (R03004, EC 3.6.1.22, 3.6.1.9). Catalysed by NAD+ diphosphatase: nudC (ABWI00_19905); nucleoside triphosphate diphosphatase: mazG (ABWI00_06140).
  Nicotinamide => Nicotinate. Nicotinamide + H2O <=> Nicotinate + Ammonia (R01268, EC 3.5.1.19). Catalysed by nicotinamidase/pyrazinamidase: pncA (ABWI00_09095).
  NAD+ => Nicotinamide D-ribonucleotide. NAD+ + H2O <=> AMP + Nicotinamide D-ribonucleotide (R00103, EC 3.6.1.22, 3.6.1.9). Catalysed by NAD+ diphosphatase: nudC; nucleoside triphosphate diphosphatase: mazG.
  Nicotinamide D-ribonucleotide <=> NAD+. ATP + Nicotinamide D-ribonucleotide <=> Diphosphate + NAD+ (R00137, EC 2.7.7.18). Catalysed by nicotinate-nucleotide adenylyltransferase: ABWI00_15340.
  NAD+ => NADP+. ATP + NAD+ <=> ADP + NADP+ (R00104, EC 2.7.1.23). Catalysed by NAD+ kinase: ABWI00_00985.
  NAD+ => Nicotinamide. NAD+ + Histone N6-acetyl-L-lysine + H2O <=> Nicotinamide + Histone-L-lysine + O-Acetyl-ADP-ribose + H+ (R10633, EC 2.3.1.286). Catalysed by NAD-dependent protein deacetylase/lipoamidase: cobB (ABWI00_16190).
  NAD+ => Nicotinamide. NAD+ + Protein N6-acetyl-L-lysine + H2O <=> Nicotinamide + Protein lysine + O-Acetyl-ADP-ribose + H+ (R10634, EC 2.3.1.286). Catalysed by NAD-dependent protein deacetylase/lipoamidase: cobB.
  NAD+ <=> NADP+. NADPH + NAD+ + H+ <=> NADP+ + NADH + H+ (R13176, EC 7.1.1.1). Catalysed by proton-translocating NAD(P)+ transhydrogenase subunit alpha: ABWI00_12450, ABWI00_12455; proton-translocating NAD(P)+ transhydrogenase subunit beta: ABWI00_12445.
  Nicotinamide D-ribonucleotide => Nicotinate D-ribonucleotide. Nicotinamide D-ribonucleotide + H2O <=> Nicotinate D-ribonucleotide + Ammonia (R02322, EC 3.5.1.42). Catalysed by nicotinamide-nucleotide amidase: ABWI00_04890.
  Nicotinamide D-ribonucleotide => Nicotinamide-beta-riboside. Nicotinamide D-ribonucleotide + H2O <=> Nicotinamide-beta-riboside + Orthophosphate (R02323, EC 3.1.3.5). Catalysed by 5'/3'-nucleotidase: surE.
